One subsystem of EMBL GEMs Dissulfuribacter thermophilus S69, a genome-scale metabolic model of Dissulfuribacter thermophilus S69: 22 reactions and 22 genes.
The model file names no subsystems; reactions are grouped by the subsystem or pathway that their identifiers have in BiGG, VMH, KEGG or MetaCyc, so a group may be only a fragment of its pathway.

- D-Erythrose 4-phosphate + H2O + Phosphoenolpyruvate => 2-Dehydro-3-deoxy-D-arabino-heptonate 7-phosphate + Phosphate in the cytosol. 3-deoxy-D-arabino-heptulosonate 7-phosphate synthetase (EC 2.5.1.54), encoded by WP_067616259.1 or WP_067618836.1.
- 2-Dehydro-3-deoxy-D-arabino-heptonate 7-phosphate => 3-Dehydroquinate + Phosphate in the cytosol. 3-dehydroquinate synthase (EC 4.2.3.4), encoded by WP_067615236.1 or WP_067615754.1.
- 3-Dehydroquinate => 3-Dehydroshikimate + H2O in the cytosol. 3-dehydroquinate dehydratase, irreversible (EC 4.2.1.10), encoded by WP_067615236.1 or WP_083186615.1.
- 3-Dehydroshikimate + H+ + NADPH <=> NADP+ + Shikimate in the cytosol. Shikimate dehydrogenase (EC 1.1.1.282), encoded by WP_067615236.1 or WP_067615238.1.
- ATP + Shikimate => ADP + H+ + Shikimate 5-phosphate in the cytosol. Shikimate kinase (EC 2.7.1.71), encoded by WP_067615236.1 or WP_083186508.1.
- Phosphoenolpyruvate + Shikimate 5-phosphate <=> 5-O-(1-Carboxyvinyl)-3-phosphoshikimate + Phosphate in the cytosol. 3-phosphoshikimate 1-carboxyvinyltransferase (EC 2.5.1.19), encoded by WP_067615236.1.
- 5-O-(1-Carboxyvinyl)-3-phosphoshikimate => Chorismate + Phosphate in the cytosol. Chorismate synthase (EC 4.2.3.5), encoded by WP_067615233.1.
- Chorismate + L-Glutamine => Anthranilate + L-Glutamate + H+ + Pyruvate in the cytosol. Anthranilate synthase (EC 4.1.3.27), encoded by WP_067618827.1 or (WP_067618827.1 and WP_067618830.1).
- Anthranilate + 5-Phospho-alpha-D-ribose 1-diphosphate => Diphosphate + N-(5-Phospho-D-ribosyl)anthranilate in the cytosol. Anthranilate phosphoribosyltransferase (EC 2.4.2.18), encoded by WP_067618824.1 or WP_067618827.1.
- N-(5-Phospho-D-ribosyl)anthranilate => 1-(2-Carboxyphenylamino)-1-deoxy-D-ribulose 5-phosphate in the cytosol. Phosphoribosylanthranilate isomerase (irreversible) (EC 5.3.1.24), encoded by WP_083186574.1.
- 1-(2-Carboxyphenylamino)-1-deoxy-D-ribulose 5-phosphate + H+ => C'-(3-Indolyl)-glycerol 3-phosphate + CO2 + H2O in the cytosol. Indole-3-glycerol-phosphate synthase (EC 4.1.1.48), encoded by WP_067618821.1.
- C'-(3-Indolyl)-glycerol 3-phosphate + L-Serine => Glyceraldehyde 3-phosphate + H2O + L-Tryptophan in the cytosol. Tryptophan synthase (indoleglycerol phosphate) (EC 4.2.1.20), encoded by (WP_067616182.1 and WP_067616184.1) or (WP_067616182.1 and WP_067617596.1).
- C'-(3-Indolyl)-glycerol 3-phosphate => Glyceraldehyde 3-phosphate + Indole in the cytosol. Tryptophan synthase (indoleglycerol phosphate) (EC 4.2.1.20), encoded by WP_067616182.1.
- Indole + L-Serine => H2O + L-Tryptophan in the cytosol. Tryptophan synthase (indole) (EC 4.2.1.20), encoded by WP_067616184.1 or WP_067617596.1.
- 2-Oxoglutarate + L-Phenylalanine <=> L-Glutamate + Phenylpyruvate in the cytosol. Phenylalanine transaminase (EC 2.6.1.9), encoded by WP_067615264.1 or WP_067616455.1 or WP_067619375.1 or WP_067620351.1.
- 2-Oxoglutarate + L-Tyrosine <=> 3-(4-Hydroxyphenyl)pyruvate + L-Glutamate in the cytosol. Tyrosine transaminase (EC 2.6.1.1, 2.6.1.5, 2.6.1.57), encoded by WP_067615264.1 or WP_067616455.1 or WP_067619375.1 or WP_067620351.1.
- 3-(4-Hydroxyphenyl)pyruvate + CoA + Ferredoxin (oxidized form 4:2) <=> CO2 + H+ + 4 Hydroxyphenylacetyl CoA C29H42N7O18P3S + Ferredoxin (reduced form 4:2) in the cytosol. Indolepyruvate ferredoxin oxidoreductase (hydroxyphenylpyvurate), no gene assigned.
- CoA + Phenylpyruvate + Ferredoxin (oxidized form 4:2) <=> CO2 + H+ + Phenylacetyl-CoA + Ferredoxin (reduced form 4:2) in the cytosol. Indolepyruvate ferredoxin oxidoreductase (phenylpyvurate), no gene assigned.
- CoA + Indolepyruvate + Ferredoxin (oxidized form 4:2) <=> CO2 + H+ + Ferredoxin (reduced form 4:2) + S-2-(indol-3-yl)acetyl-CoA in the cytosol. Indolepyruvate ferredoxin oxidoreductase, no gene assigned.
- Chorismate => Prephenate in the cytosol. Chorismate mutase (EC 5.4.99.5), encoded by WP_067615231.1 or WP_067618836.1 or WP_067619817.1.
- NAD+ + Prephenate => 3-(4-Hydroxyphenyl)pyruvate + CO2 + NADH in the cytosol. Prephenate dehydrogenase (EC 1.3.1.12), encoded by WP_067615231.1.
- H+ + Prephenate => CO2 + H2O + Phenylpyruvate in the cytosol. Prephenate dehydratase (EC 4.2.1.91), encoded by WP_067619817.1.

Subsystem: Tyrosine, Tryptophan, and Phenylalanine Metabolism